AGORA2 Enterobacter aerogenes ERR2221162, a genome-scale metabolic model of Enterobacter aerogenes ERR2221162: subsystems with one or two reactions

Carbon fixation pathways in prokaryotes
1. 3-Hydroxypropionyl-CoA hydro-lyase
   3-hydroxypropanoyl-CoA(4-) ⇌ H2O + acryloyl-CoA(4-)  (cytosol)
   Genes: ERR2221162.contigs.RAST.CDS.4601 or ERR2221162.contigs.RAST.CDS.2475

Aminobenzoate degradation
1. 4-Nitrophenyl phosphate phosphohydrolase, EC 3.1.3.1, 3.1.3.2, 3.1.3.41
   4-nitrophenyl phosphate(2-) + H2O → H+ + phosphate + 4-Hydroxynitrobenzene, p-Nitrophenol  (cytosol)
   Genes: ERR2221162.contigs.RAST.CDS.1276
2. Acylamide aminohydrolase, EC 3.5.1.4
   Benzamide + H2O → benzoate + Ammonium  (cytosol)
   Genes: ERR2221162.contigs.RAST.CDS.1847 or ERR2221162.contigs.RAST.CDS.265

Beta-alanine metabolism
1. Aminobutyraldehyde Dehydrogenase, EC 1.2.1.-, 1.2.1.19, 1.2.1.3
   4-Aminobutanal + H2O + NAD+ → 4-Aminobutanoate + 2 H+ + NADH  (cytosol)
   Genes: ERR2221162.contigs.RAST.CDS.3468
2. Aspartate 1-Decarboxylase, EC 4.1.1.11, 4.1.1.15
   L-aspartate + H+ → beta-alanine + CO2  (cytosol)
   Genes: ERR2221162.contigs.RAST.CDS.1355

Transport, extracellular
1. Benzamide diffusion extracellular to periplasm
   Benzamide [extracellular space] ⇌ Benzamide [periplasm]

Biosynthesis of siderophore group nonribosomal peptides
1. isochorismatase, EC 3.3.2.1
   H2O + Isochorismate → 2,3-Dihydro-2,3-dihydroxybenzoate + Pyruvate  (cytosol)
   Genes: ERR2221162.contigs.RAST.CDS.1866 or ERR2221162.contigs.RAST.CDS.4284
2. 2,3-dihydro-2,3-dihydroxybenzoate dehydrogenase, EC 1.3.1.28
   2,3-Dihydro-2,3-dihydroxybenzoate + NAD+ ⇌ 2,3-Dihydroxybenzoate + H+ + NADH  (cytosol)
   Genes: ERR2221162.contigs.RAST.CDS.1865

Nucleotide sugar metabolism
1. Glucose-1-Phosphate Thymidylyltransferase, EC 2.7.7.24
   dTTP + D-Glucose 1-phosphate + H+ → dTDP-glucose(2-) + Diphosphate  (cytosol)
   Genes: ERR2221162.contigs.RAST.CDS.2524
2. DTDPglucose 4, 6-Dehydratase, EC 4.2.1.46
   dTDP-glucose(2-) → dTDP-4-dehydro-6-deoxy-alpha-D-glucose(2-) + H2O  (cytosol)
   Genes: ERR2221162.contigs.RAST.CDS.2525

tRNA Charging
1. glutamyl-tRNA reductase, EC 1.2.1.70
   L-Glutamyl-tRNA(Glu) + H+ + NADPH → L-Glutamate 1-semialdehyde + NADP+ + tRNA (Glu)  (cytosol)
   Genes: ERR2221162.contigs.RAST.CDS.2833
2. Glutamyl-tRNA synthetase, EC 6.1.1.17
   ATP + L-glutamate + tRNA (Glu) → AMP + L-Glutamyl-tRNA(Glu) + Diphosphate  (cytosol)
   Genes: ERR2221162.contigs.RAST.CDS.4626

Miscellaneous
1. Carboxylic Acid Dissociation, EC 4.2.1.1
   CO2 + H2O ⇌ H+ + Bicarbonate  (cytosol)
   Genes: ERR2221162.contigs.RAST.CDS.2249 or ERR2221162.contigs.RAST.CDS.1342 or ERR2221162.contigs.RAST.CDS.3378

Squalene and cholesterol synthesis
1. Isopentenyl-Diphosphate D-Isomerase, EC 5.3.3.2
   Isopentenyl diphosphate ⇌ Dimethylallyl diphosphate  (cytosol)
   Genes: ERR2221162.contigs.RAST.CDS.4106

Nitrogen metabolism
1. nitric oxide dioxygenase, EC 1.14.12.17
   NADH + 2 Nitric oxide + 2 O2 → H+ + NAD+ + 2 Nitrate  (cytosol)
   Genes: ERR2221162.contigs.RAST.CDS.1911
2. nitric oxide dioxygenase, EC 1.14.12.17
   NADPH + 2 Nitric oxide + 2 O2 → H+ + NADP+ + 2 Nitrate  (cytosol)
   Genes: ERR2221162.contigs.RAST.CDS.1911

Oxidative phosphorylation
1. Inorganic Diphosphatase, EC 3.6.1.1
   H2O + Diphosphate → H+ + 2 phosphate  (cytosol)
   Genes: ERR2221162.contigs.RAST.CDS.3049

Lipoate metabolism
1. RE1944, EC 2.3.1.65
   ATP + Lipoate ⇌ lipoyl-AMP(1-) + Diphosphate  (cytosol)
   Genes: ERR2221162.contigs.RAST.CDS.2566 or ERR2221162.contigs.RAST.CDS.2565

Selenoamino acid metabolism
1. Selenophosphate Synthase, EC 2.7.9.3
   ATP + H2O + Selenide → AMP + phosphate + Selenophosphate  (cytosol)
   Genes: ERR2221162.contigs.RAST.CDS.3706